Protein lipoylation via endogenous pathway in Mycobacterium ostraviense

Class: Protein modification. Proteins placed by automatic annotation (unreviewed entries).

Sub-pathway: protein N(6)-(lipoyl)lysine from octanoyl-[acyl-carrier-protein]
Step 1 of 2: lipoyl(octanoyl) transferase (EC 2.3.1.181). Genes: lipB (A4G28_02675, A0A162DVY0)
  octanoyl-[ACP] + L-lysyl-[protein] = N(6)-octanoyl-L-lysyl-[protein] + holo-[ACP] + H(+) [RHEA:17665]
Step 2 of 2: lipoyl synthase (EC 2.8.1.8). Genes: lipA (A4G28_02680, A0A163X9C3)
  [[Fe-S] cluster scaffold protein carrying a second [4Fe-4S](2+) cluster] + N(6)-octanoyl-L-lysyl-[protein] + 2 oxidized [2Fe-2S]-[ferredoxin] + 2 S-adenosyl-L-methionine + 4 H(+) = [[Fe-S] cluster scaffold protein] + N(6)-[(R)-dihydrolipoyl]-L-lysyl-[protein] + 4 Fe(3+) + 2 hydrogen sulfide + 2 5'-deoxyadenosine + 2 L-methionine + 2 reduced [2Fe-2S]-[ferredoxin] [RHEA:16585]
